Organism: Bradyrhizobium shewense. Proteins placed by automatic annotation (unreviewed entries).

Other members. Genes: opgG (GA0061098_103447, A0A1C3XS29), opgH (GA0061098_10753, A0A1C3XV03), opgG (GA0061098_10752, A0A1C3XV24)

Pathway: osmoregulated periplasmic glucan (OPG) biosynthesis (glycan metabolism) in Bradyrhizobium shewense.
